Entner-Doudoroff pathway in Pragia fontium 24613

Genome GCF_001026985.1 (Gammaproteobacteria); 1 of 1 orthologous groups present.

- Eda, 2-keto-3-deoxy-6-phosphogluconate aldolase (COG0800; EC 4.1.2.14): QQ39_RS09955 (WP_047781103.1, 213 aa), QQ39_RS10035 (WP_047781119.1, 208 aa)
  2-dehydro-3-deoxy-6-phospho-D-gluconate = D-glyceraldehyde 3-phosphate + pyruvate
